Reactions with no subsystem in unclassified Bacteroidales (metagenomic species pangenome msp_1108) (part 2 of 2)
Subsystem of Gut microbiome atlas model msp_1108, a genome-scale metabolic model of unclassified Bacteroidales (metagenomic species pangenome msp_1108). It holds 419 reactions.

reaction | equation | compartment | EC | gene rule | PMID
rxn12008 | Isopentenyldiphosphate + all-trans-Heptaprenyl diphosphate -> PPi + Farnesylfarnesylgeraniol | cytosol | 2.5.1.- | - | -
(E)-octaprenyl-diphosphate:isopentenyl-diphosphate | Isopentenyldiphosphate + Farnesylfarnesylgeraniol -> PPi + Solanesyl diphosphate | cytosol | 2.5.1.11 | - | -
(E)-nonaprenyl-diphosphate:isopentenyl-diphosphatenonaprenyltranstransferase | Isopentenyldiphosphate + Solanesyl diphosphate -> PPi + all trans Decaprenyl diphosphate | cytosol | 2.5.1.- | - | -
di-trans,poly-cis-decaprenyl-diphosphate:isopentenyl-diphosphate | Isopentenyldiphosphate + all trans Decaprenyl diphosphate -> PPi + Bactoprenyl diphosphate | cytosol | 2.5.1.31 | - | -
murein polymerizing transglycosylase 2 (three linked units) | Undecaprenyl-diphospho-N-acetylmuramoyl--N-acetylglucosamine-L-ala-D-glu-meso-2-6-diaminopimeloyl-D-ala-D-ala + two linked disacharide pentapeptide murein units (uncrosslinked, middle of chain) <-> Bactoprenyl diphosphate + three linked disacharide pentapeptide murein units (uncrosslinked, middle of chain) | cytosol | - | - | -
murein crosslinking transpeptidase 1A:(A2pm->D-ala) (periplasm) | three linked disacharide pentapeptide murein units (uncrosslinked, middle of chain) <-> 2 D-Alanine + three disacharide linked murein units (pentapeptide crosslinked tetrapeptide (A2pm->D-ala) tetrapeptide corsslinked tetrapeptide (A2pm->D-ala)) (middle of chain) | cytosol | - | - | -
murein D,D-carboxypeptidase (murein5px4p) (periplasm) | H2O + two disacharide linked murein units, pentapeptide crosslinked tetrapeptide (A2pm->D-ala) (middle of chain) <-> D-Alanine + two disacharide linked murein units, tetrapeptide corsslinked tetrapeptide (A2pm->D-ala) (middle of chain) | cytosol | 3.4.16.4 | - | -
murein D,D-carboxypeptidase (murein5px4px4p) (periplasm) | H2O + three disacharide linked murein units (pentapeptide crosslinked tetrapeptide (A2pm->D-ala) tetrapeptide corsslinked tetrapeptide (A2pm->D-ala)) (middle of chain) <-> D-Alanine + three disacharide linked murein units (tetrapeptide crosslinked tetrapeptide (A2pm->D-ala) & tetrapeptide corsslinked tetrapeptide (A2pm->D-ala)) (middle of chain) | cytosol | 3.4.16.4 | - | -
murein D,D-carboxypeptidase (murein5p5p) (periplasm) | H2O + two linked disacharide pentapeptide murein units (uncrosslinked, middle of chain) <-> D-Alanine + two linked disacharide pentapeptide and tetrapeptide murein units (uncrosslinked, middle of chain) | cytosol | 3.4.16.4 | - | -
murein D,D-carboxypeptidase (murein5p4p) (periplasm) | H2O + two linked disacharide pentapeptide and tetrapeptide murein units (uncrosslinked, middle of chain) <-> D-Alanine + two linked disacharide tetrapeptide murein units (uncrosslinked, middle of chain) | cytosol | 3.4.16.4 | - | -
murein D,D-carboxypeptidase (murein5p3p) (periplasm) | H2O + two linked disacharide pentapeptide and tripeptide murein units (uncrosslinked, middle of chain) <-> D-Alanine + two linked disacharide tetrapeptide and tripeptide murein units (uncrosslinked, middle of chain) | cytosol | 3.4.16.4 | - | -
murein L,D-carboxypeptidase (murein4p3p) (periplasm) | H2O + two linked disacharide tetrapeptide and tripeptide murein units (uncrosslinked, middle of chain) <-> D-Alanine + two linked disacharide tripeptide murein units (uncrosslinked, middle of chain) | cytosol | 3.4.17.13 | - | -
murein D,D-endopeptidase (murein5px4p) (periplasm) | H2O + two disacharide linked murein units, pentapeptide crosslinked tetrapeptide (A2pm->D-ala) (middle of chain) <-> two linked disacharide pentapeptide and tetrapeptide murein units (uncrosslinked, middle of chain) | cytosol | - | - | -
L-serine:NADP+ 3-oxidoreductase | NADPH + H+ + 2-Aminomalonate semialdehyde -> NADP + L-Serine | cytosol | 1.1.1.276 | - | -
Phosphatidylserine syntase (Ecoli) | L-Serine + CDP-diacylglycerol -> CMP + phosphatidylserine (Ecoli) | cytosol | 2.7.8.8 | - | -
Phosphatidylserine decarboxylase (Ecoli) | H+ + phosphatidylserine (Ecoli) -> CO2 + Phosphatidylethanolamine (Ecoli) | cytosol | 4.1.1.65 | - | -
rxn04866 | NADPH + H+ + GDP-4-keto-6-L-deoxygalactose -> NADP + GDP-L-fucose | cytosol | 1.1.1.271 | - | -
5'-ribonucleotide phosphohydrolase | H2O + 5'-Ribonucleotide -> Phosphate + H+ + Ribonucleoside | cytosol | 3.1.3.5 | - | -
FACOAL140(ISO) | ATP + CoA + H+ + fa1 -> PPi + AMP + fa1coa | cytosol | 6.2.1.3 | - | -
FACOAL150(anteiso) | ATP + CoA + H+ + fa4 -> PPi + AMP + fa4coa | cytosol | 6.2.1.3 | - | -
FACOAL150(ISO) | ATP + CoA + H+ + fa3 -> PPi + AMP + fa3coa | cytosol | 6.2.1.3 | - | -
FACOAL160(ISO) | ATP + CoA + H+ + fa6 -> PPi + AMP + fa6coa | cytosol | 6.2.1.3 | - | -
FACOAL170(anteiso) | ATP + CoA + H+ + fa12 -> PPi + AMP + fa12coa | cytosol | 6.2.1.3 | - | -
FACOAL170(ISO) | ATP + CoA + H+ + fa11 -> PPi + AMP + fa11coa | cytosol | 6.2.1.3 | - | -
Aldehyde:NAD+ oxidoreductase | H2O + NAD + RCHO -> NADH + Carboxylic acid + 2 H+ | cytosol | 1.2.1.3 | - | -
Orthophosphoric-monoester phosphohydrolase (alkaline optimum) | H2O + Phosphate monoester -> Phosphate + Alcohol + H+ | cytosol | 3.1.3.1, 3.1.3.2 | - | -
L-Histidinal:NAD+ oxidoreductase | 2 NADH + H+ + L-Histidine -> H2O + 2 NAD + L-Histidinal | cytosol | 1.1.1.23 | - | -
2-Lysophosphatidylcholine acylhydrolase | 2 H2O + Lecithin -> 2 Carboxylic acid + 2 H+ + Glycerophosphocholine | cytosol | 3.1.1.5 | - | -
(S)-2-Hydroxy-acid:oxygen 2-oxidoreductase | O2 + (S)-2-Hydroxyacid -> H2O2 + 2-Oxo acid | cytosol | 1.1.3.15 | - | -
rxn05778 | NADH + NH3 + 2-Oxo acid -> H2O + NAD + alpha-Amino acid | cytosol | 1.4.1.1, 1.4.1.2, 1.4.1.3, 1.4.1.4, 1.4.1.5, 1.4.1.7, 1.4.1.8, 1.4.1.9, 1.4.1.10, 1.4.1.12, 1.4.1.15, 1.4.1.19, 1.4.1.20 | - | -
rxn05779 | NADPH + NH3 + 2-Oxo acid -> H2O + NADP + alpha-Amino acid | cytosol | 1.4.1.1, 1.4.1.2, 1.4.1.3, 1.4.1.4, 1.4.1.5, 1.4.1.7, 1.4.1.8, 1.4.1.9, 1.4.1.10, 1.4.1.12, 1.4.1.15, 1.4.1.19, 1.4.1.20 | - | -
triacylglycerol acylhydrolase | H2O + Triglyceride -> Carboxylic acid + H+ + 1,2-Diacyl-sn-glycerol | cytosol | 3.1.1.3, 3.1.1.34, 3.1.1.79 | - | -
1,2-Diacyl-sn-glycerol acylhydrolase | H2O + 1,2-Diacyl-sn-glycerol -> Carboxylic acid + H+ + 2-Glyceride | cytosol | 3.1.1.3 | - | -
acyl-[acyl-carrier-protein]:NAD+ oxidoreductase | NADH + H+ + trans-2,3-Dehydroacyl-[acyl-carrier protein] -> NAD + Acyl-[acyl-carrier protein] | cytosol | 1.3.1.9 | - | -
Acyl-[acyl-carrier protein]:NADP+ oxidoreductase (A-specific) | NADPH + H+ + trans-2,3-Dehydroacyl-[acyl-carrier protein] -> NADP + Acyl-[acyl-carrier protein] | cytosol | 1.3.1.10, 1.3.1.39 | - | -
NADH:ubiquinone oxidoreductase | NADH + H+ + Q -> NAD + QH2 | cytosol | 1.6.5.3 | - | -
rxn06285 | S-Adenosyl-L-methionine + DNA adenine -> S-Adenosyl-homocysteine + H+ + DNA 6-methylaminopurine | cytosol | 2.1.1.72 | - | -
tRNA-uridine uracilmutase | tRNA uridine -> tRNA pseudouridine | cytosol | 5.4.99.12 | - | -
alpha-L-fucoside fucohydrolase | H2O + alpha-L-Fucoside -> Alcohol + L-Fucose | cytosol | 3.2.1.51 | - | -
tRNA-guanine:queuine tRNA-ribosyltransferase | Base Q + tRNA guanine -> H+ + Guanine + tRNA queuine | cytosol | 2.4.2.29 | - | -
Monoamide of a dicarboxylic acid amidohydrolase | H2O + Monoamide of a dicarboxylic acid -> NH3 + Dicarboxylate | cytosol | 3.5.1.3 | - | -
(S)-2-haloacid halidohydrolase | H2O + (S)-2-Haloacid <-> 2 H+ + Halide + (R)-2-Hydroxyacid | cytosol | 3.8.1.2, 3.8.1.10 | - | -
Monocarboxylic acid amide amidohydrolase | H2O + Monocarboxylic acid amide -> NH3 + Carboxylic acid | cytosol | 3.5.1.4 | - | -
NADH:protein-disulfide oxidoreductase | NAD + Protein dithiol -> NADH + H+ + Protein disulfide | cytosol | 1.8.1.8 | - | -
NADPH:protein-disulfide oxidoreductase | NADP + Protein dithiol <-> NADPH + H+ + Protein disulfide | cytosol | 1.8.1.8 | - | -
S-(2-Hydroxyacyl)glutathione hydrolase | H2O + S-(2-Hydroxyacyl)glutathione -> GSH + 2-Hydroxy carboxylate | cytosol | 3.1.2.6 | - | -
Aminoacyl-tRNA aminoacylhydrolase | H2O + N-Substituted aminoacyl-tRNA -> H+ + tRNA + N-Substituted amino acid | cytosol | 3.1.1.29 | - | -
Digalactosyl-diacylglycerol galactohydrolase | H2O + DGDG -> Galactose + MGDG | cytosol | 3.2.1.22 | - | -
Biotin:apo-[acetyl-CoA:carbondioxide ligase (ADP-forming)] ligase | ATP + H+ + BIOT + Apo-[acetyl-CoA carboxylase] -> PPi + AMP + Holo-[acetyl-CoA carboxylase] | cytosol | 6.3.4.15 | - | -
Formate acetyltransferase-glycine | S-Adenosyl-L-methionine + Dihydroflavodoxin + [Formate C-acetyltransferase]-glycine <-> L-Methionine + 5'-Deoxyadenosine + Flavodoxin semiquinone + [Formate C-acetyltransferase]-glycin-2-yl radical | cytosol | 1.97.1.4 | - | -
L-methionine:thioredoxin-disulfide S-oxidoreductase | H2O + L-Methionine + trdox <-> trdrd + L-Methionine (S)-S-oxide | cytosol | 1.8.4.11, 1.8.4.13 | - | -
cysteine synthase (Thiosulfate) | H2S2O3 + O-Acetyl-L-serine + trdrd -> Acetate + Sulfite + L-Cysteine + trdox | cytosol | 4.2.99.8, 2.5.1.47, 2.5.1.49 | - | -
peptide-L-methionine:thioredoxin-disulfide S-oxidoreductase | H2O + trdox + Peptide-L-methionine <-> trdrd + Peptide-L-methionine (S)-S-oxide | cytosol | 1.8.4.11 | - | -
2'-Deoxyribonucleoside triphosphate:oxydized-thioredoxin | Ribonucleoside triphosphate + trdrd -> H2O + 2'-Deoxyribonucleoside triphosphate + trdox | cytosol | 1.17.4.2 | - | -
peptide-methionine:thioredoxin-disulfide S-oxidoreductase | H2O + trdox + Peptide-L-methionine <-> trdrd + Peptide-L-methionine (R)-S-oxide | cytosol | 1.8.4.12 | - | -
Cyanoglycoside glucohydrolase | H2O + Cyanoglycoside -> D-Glucose + Cyanohydrin | cytosol | 3.2.1.21 | - | -
Formyl-L-methionyl peptide amidohydrolase | H2O + Formyl-L-methionyl peptide <-> Formate + H+ + Methionyl peptide | cytosol | 3.5.1.88 | - | -
rubredoxin:superoxide oxidoreductase | 2 H+ + O2- + Reduced rubredoxin <-> H2O2 + Oxidized rubredoxin | cytosol | 1.15.1.2 | - | -
rxn07056 | H2O + Amide -> NH3 + Carboxylic acid | cytosol | 3.5.1.1, 3.5.1.2, 3.5.1.3, 3.5.1.4, 3.5.1.5, 3.5.1.6, 3.5.1.12, 3.5.1.19, 3.5.1.20, 3.5.1.29, 3.5.1.30, 3.5.1.35, 3.5.1.38, 3.5.1.42, 3.5.1.43, 3.5.1.44 | - | -
rxn07846 | 2 GTP <-> 2 PPi + cdiGMP | cytosol | 4.6.1.- | - | -
3-oxoacyl-[acyl-carrier-protein] reductase (n-C12:1) | NADPH + H+ + 3-oxo-cis-dodec-5-enoyl-[acyl-carrier protein] -> NADP + (R)-3-hydroxy-cis-dodec-5-enoyl-[acyl-carrier protein] | cytosol | 1.1.1.100 | - | -
3-oxoacyl-[acyl-carrier-protein] reductase (n-C14:1) | NADPH + H+ + 3-oxo-cis-myristol-7-eoyl-[acyl-carrier protein] -> NADP + (R)-3-hydroxy-cis-myristol-7-eoyl-[acyl-carrier protein] | cytosol | 1.1.1.100 | - | -
3-oxoacyl-[acyl-carrier-protein] reductase (n-C16:1) | NADPH + H+ + 3-oxo-cis-palm-9-eoyl-[acyl-carrier protein] -> NADP + (R)-3-hydroxy-cis-palm-9-eoyl-[acyl-carrier protein] | cytosol | 1.1.1.100 | - | -
3-oxoacyl-[acyl-carrier-protein] reductase (n-C18:0) | NADPH + H+ + 3-Oxooctadecanoyl-[acyl-carrier protein] -> NADP + R-3-Hydroxyoctadecanoyl-acyl-carrierprotein- | cytosol | 1.1.1.100 | - | -
3-oxoacyl-[acyl-carrier-protein] reductase (n-C18:1) | NADPH + H+ + 3-oxo-cis-vacc-11-enoyl-[acyl-carrier protein] -> NADP + (R)-3-hydroxy-cis-vacc-11-enoyl-[acyl-carrier protein] | cytosol | 1.1.1.100 | - | -
3-oxoacyl-[acyl-carrier-protein] reductase (n-C4:0) | NADPH + H+ + Acetoacetyl-ACP -> NADP + (R)-3-Hydroxyacyl-[acyl-carrier protein] | cytosol | 1.1.1.100 | - | -
diacylglycerol kinase (n-C12:0) | ATP + 1,2-Diacyl-sn-glycerol didodecanoyl -> ADP + 1,2-didodecanoyl-sn-glycerol 3-phosphate | cytosol | 2.7.1.107 | - | -
diacylglycerol kinase (n-C14:0) | ATP + 1,2-Diacyl-sn-glycerol ditetradecanoyl -> ADP + 1,2-ditetradecanoyl-sn-glycerol 3-phosphate | cytosol | 2.7.1.107 | - | -
diacylglycerol kinase (n-C14:1) | ATP + 1,2-Diacyl-sn-glycerol ditetradec-7-enoyl -> ADP + 1,2-ditetradec-7-enoyl-sn-glycerol 3-phosphate | cytosol | 2.7.1.107 | - | -
diacylglycerol kinase (n-C16:0) | ATP + 1,2-Diacyl-sn-glycerol dihexadecanoyl -> ADP + 1,2-dihexadecanoyl-sn-glycerol 3-phosphate | cytosol | 2.7.1.107 | - | -
diacylglycerol kinase (n-C16:1) | ATP + 1,2-Diacyl-sn-glycerol dihexadec-9-enoyl -> ADP + 1,2-dihexadec-9-enoyl-sn-glycerol 3-phosphate | cytosol | 2.7.1.107 | - | -
diacylglycerol kinase (n-C18:0) | ATP + 1,2-Diacyl-sn-glycerol dioctadecanoyl -> ADP + 1,2-dioctadecanoyl-sn-glycerol 3-phosphate | cytosol | 2.7.1.107 | - | -
diacylglycerol kinase (n-C18:1) | ATP + 1,2-Diacyl-sn-glycerol dioctadec-11-enoyl -> ADP + 1,2-dioctadec-11-enoyl-sn-glycerol 3-phosphate | cytosol | 2.7.1.107 | - | -
enoyl-[acyl-carrier-protein] reductase (NADH) (n-C12:1) | NADH + H+ + trans-3-cis-5-dodecenoyl-[acyl-carrier protein] -> NAD + cis-dodec-5-enoyl-[acyl-carrier protein] | cytosol | 1.3.1.9 | - | -
enoyl-[acyl-carrier-protein] reductase (NADPH) (n-C12:1) | NADPH + H+ + trans-3-cis-5-dodecenoyl-[acyl-carrier protein] -> NADP + cis-dodec-5-enoyl-[acyl-carrier protein] | cytosol | 1.3.1.10 | - | -
enoyl-[acyl-carrier-protein] reductase (NADH) (n-C14:1) | NADH + H+ + trans-3-cis-7-myristoleoyl-[acyl-carrier protein] -> NAD + Tetradecenoyl-ACP | cytosol | 1.3.1.9 | - | -
enoyl-[acyl-carrier-protein] reductase (NADPH) (n-C14:1) | NADPH + H+ + trans-3-cis-7-myristoleoyl-[acyl-carrier protein] -> NADP + Tetradecenoyl-ACP | cytosol | 1.3.1.10 | - | -
enoyl-[acyl-carrier-protein] reductase (NADH) (n-C16:1) | NADH + H+ + trans-3-cis-9-palmitoleoyl-[acyl-carrier protein] -> NAD + Hexadecenoyl-ACP | cytosol | 1.3.1.9 | - | -
enoyl-[acyl-carrier-protein] reductase (NADPH) (n-C16:1) | NADPH + H+ + trans-3-cis-9-palmitoleoyl-[acyl-carrier protein] -> NADP + Hexadecenoyl-ACP | cytosol | 1.3.1.10 | - | -
enoyl-[acyl-carrier-protein] reductase (NADH) (n-C18:0) | NADH + H+ + trans-octadec-2-enoyl-[acyl-carrier protein] -> NAD + Octadecanoyl-ACP | cytosol | 1.3.1.9 | - | -
enoyl-[acyl-carrier-protein] reductase (NADPH) (n-C18:0) | NADPH + H+ + trans-octadec-2-enoyl-[acyl-carrier protein] -> NADP + Octadecanoyl-ACP | cytosol | 1.3.1.10 | - | -
enoyl-[acyl-carrier-protein] reductase (NADH) (n-C18:1) | NADH + H+ + trans-3-cis-11-vacceoyl-[acyl-carrier protein] -> NAD + Octadecenoyl-ACP | cytosol | 1.3.1.9 | - | -
enoyl-[acyl-carrier-protein] reductase (NADPH) (n-C18:1) | NADPH + H+ + trans-3-cis-11-vacceoyl-[acyl-carrier protein] -> NADP + Octadecenoyl-ACP | cytosol | 1.3.1.10 | - | -
fatty-acid-CoA ligase (decanoate transport via vectoral Co-A coupling) | ATP + CoA + H+ + Decanoate -> PPi + AMP + Decanoyl-CoA | cytosol | 6.2.1.3 | - | -
fatty-acid-CoA ligase (hexanoate transport via vectoral Co-A coupling) | ATP + CoA + H+ + Hexanoate -> PPi + AMP + Hexanoyl-CoA | cytosol | 6.2.1.3 | - | -
fatty-acid-CoA ligase (octanoate transport via vectoral Co-A coupling) | ATP + CoA + H+ + octanoate -> PPi + AMP + Octanoyl-CoA | cytosol | 6.2.1.3 | - | -
Glycerophosphodiester phosphodiesterase (Glycerophosphoserine) | H2O + Glycerophosphoserine -> L-Serine + Glycerol-3-phosphate | cytosol | 3.1.4.46 | - | -
Lysophospholipase L1 (2-acylglycerophosphoethanolamine, n-C12:0) (periplasm) | H2O + 1-Acyl-sn-glycero-3-phosphoethanolamine dodecanoyl -> H+ + Glycerophosphoethanolamine + ddca | cytosol | 3.1.1.5 | - | -
Lysophospholipase L1 (2-acylglycerophosphoethanolamine, n-C14:0) (periplasm) | H2O + 1-Acyl-sn-glycero-3-phosphoethanolamine tetradecanoyl -> H+ + Glycerophosphoethanolamine + Myristic acid | cytosol | 3.1.1.5 | - | -
Lysophospholipase L1 (2-acylglycerophosphoethanolamine, n-C14:1) (periplasm) | H2O + 1-Acyl-sn-glycero-3-phosphoethanolamine tetradec-7-enoyl -> H+ + Glycerophosphoethanolamine + tetradecenoate | cytosol | 3.1.1.5 | - | -
Lysophospholipase L1 (2-acylglycerophosphoethanolamine, n-C16:0) (periplasm) | H2O + 1-Acyl-sn-glycero-3-phosphoethanolamine hexadecanoyl -> H+ + Palmitate + Glycerophosphoethanolamine | cytosol | 3.1.1.5 | - | -
Lysophospholipase L1 (2-acylglycerophosphoethanolamine, n-C16:1) (periplasm) | H2O + 1-Acyl-sn-glycero-3-phosphoethanolamine hexadec-9-enoyl -> H+ + Glycerophosphoethanolamine + hexadecenoate | cytosol | 3.1.1.5 | - | -
Lysophospholipase L1 (2-acylglycerophosphoethanolamine, n-C18:0) (periplasm) | H2O + H+ + L-2-Lysophosphatidylethanolamine -> Glycerophosphoethanolamine + ocdca | cytosol | 3.1.1.5 | - | -
Lysophospholipase L1 (2-acylglycerophosphoethanolamine, n-C18:1) (periplasm) | H2O + L-2-Lysophosphatidylethanolamine -> H+ + Glycerophosphoethanolamine + octadecenoate | cytosol | 3.1.1.5 | - | -
Lysophospholipase L1 (2-acylglycerophosphoglycerol, n-C12:0) (periplasm) | H2O + 1-Acyl-sn-glycero-3-phosphoglycerol dodecanoyl -> H+ + ddca + Glycerophosphoglycerol | cytosol | 3.1.1.5 | - | -
Glycerophosphodiester phosphodiesterase (Glycerophosphoglycerol) | H2O + Glycerophosphoglycerol -> Glycerol-3-phosphate + Glycerol | cytosol | 3.1.4.46 | - | -
Lysophospholipase L1 (2-acylglycerophosphoglycerol, n-C14:0) (periplasm) | H2O + 1-Acyl-sn-glycero-3-phosphoglycerol tetradecanoyl -> H+ + Glycerophosphoglycerol + Myristic acid | cytosol | 3.1.1.5 | - | -
Lysophospholipase L1 (2-acylglycerophosphoglycerol, n-C14:1) (periplasm) | H2O + 1-Acyl-sn-glycero-3-phosphoglycerol tetradec-7-enoyl -> H+ + Glycerophosphoglycerol + tetradecenoate | cytosol | 3.1.1.5 | - | -
Lysophospholipase L1 (2-acylglycerophosphoglycerol, n-C16:0) (periplasm) | H2O + 1-Acyl-sn-glycero-3-phosphoglycerol hexadecanoyl -> H+ + Palmitate + Glycerophosphoglycerol | cytosol | 3.1.1.5 | - | -
Lysophospholipase L1 (2-acylglycerophosphoglycerol, n-C16:1) (periplasm) | H2O + 1-Acyl-sn-glycero-3-phosphoglycerol hexadec-9-enoyl -> H+ + Glycerophosphoglycerol + hexadecenoate | cytosol | 3.1.1.5 | - | -
Lysophospholipase L1 (2-acylglycerophosphoglycerol, n-C18:0) (periplasm) | H2O + 1-Acyl-sn-glycero-3-phosphoglycerol octadecanoyl -> H+ + ocdca + Glycerophosphoglycerol | cytosol | 3.1.1.5 | - | -
Lysophospholipase L1 (2-acylglycerophosphoglycerol, n-C18:1) (periplasm) | H2O + 1-Acyl-sn-glycero-3-phosphoglycerol octadec-11-enoyl -> H+ + Glycerophosphoglycerol + octadecenoate | cytosol | 3.1.1.5 | - | -
Lysophospholipase L2 (2-acylglycerophosphotidate, n-C12:0) | H2O + 2-dodecanoyl-sn-glycerol 3-phosphate -> H+ + Glycerol-3-phosphate + ddca | cytosol | 3.1.1.5 | - | -
Lysophospholipase L2 (2-acylglycerophosphotidate, n-C14:0) | H2O + 2-tetradecanoyl-sn-glycerol 3-phosphate -> H+ + Glycerol-3-phosphate + Myristic acid | cytosol | 3.1.1.5 | - | -
Lysophospholipase L2 (2-acylglycerophosphotidate, n-C14:1) | H2O + 2-tetradec-7-enoyl-sn-glycerol 3-phosphate -> H+ + Glycerol-3-phosphate + tetradecenoate | cytosol | 3.1.1.5 | - | -
Lysophospholipase L2 (2-acylglycerophosphotidate, n-C16:0) | H2O + 2-hexadecanoyl-sn-glycerol 3-phosphate -> H+ + Glycerol-3-phosphate + Palmitate | cytosol | 3.1.1.5 | - | -
Lysophospholipase L2 (2-acylglycerophosphotidate, n-C16:1) | H2O + 2-hexadec-9-enoyl-sn-glycerol 3-phosphate -> H+ + Glycerol-3-phosphate + hexadecenoate | cytosol | 3.1.1.5 | - | -
Lysophospholipase L2 (2-acylglycerophosphotidate, n-C18:0) | H2O + 2-octadecanoyl-sn-glycerol 3-phosphate -> H+ + Glycerol-3-phosphate + ocdca | cytosol | 3.1.1.5 | - | -
Lysophospholipase L2 (2-acylglycerophosphotidate, n-C18:1) | H2O + 2-octadec-11-enoyl-sn-glycerol 3-phosphate -> H+ + Glycerol-3-phosphate + octadecenoate | cytosol | 3.1.1.5 | - | -
Lysophospholipase L2 (2-acylglycerophosphoethanolamine, n-C12:0) | H2O + 2-Acyl-sn-glycero-3-phosphoethanolamine dodecanoyl -> H+ + Glycerophosphoethanolamine + ddca | cytosol | 3.1.1.5 | - | -
Lysophospholipase L2 (2-acylglycerophosphoethanolamine, n-C14:0) | H2O + 2-Acyl-sn-glycero-3-phosphoethanolamine tetradecanoyl -> H+ + Glycerophosphoethanolamine + Myristic acid | cytosol | 3.1.1.5 | - | -
Lysophospholipase L2 (2-acylglycerophosphoethanolamine, n-C14:1) | H2O + 2-Acyl-sn-glycero-3-phosphoethanolamine tetradec-7-enoyl -> H+ + Glycerophosphoethanolamine + tetradecenoate | cytosol | 3.1.1.5 | - | -
Lysophospholipase L2 (2-acylglycerophosphoethanolamine, n-C16:0) | H2O + 2-Acyl-sn-glycero-3-phosphoethanolamine (n-C16:0) -> H+ + Palmitate + Glycerophosphoethanolamine | cytosol | 3.1.1.5 | - | -
Lysophospholipase L2 (2-acylglycerophosphoethanolamine, n-C16:1) | H2O + 2-Acyl-sn-glycero-3-phosphoethanolamine hexadec-9-enoyl -> H+ + Glycerophosphoethanolamine + hexadecenoate | cytosol | 3.1.1.5 | - | -
Lysophospholipase L2 (2-acylglycerophosphoethanolamine, n-C18:0) | H2O + 2-Acyl-sn-glycero-3-phosphoethanolamine (n-C18:0) -> H+ + Glycerophosphoethanolamine + ocdca | cytosol | 3.1.1.5 | - | -
Lysophospholipase L2 (2-acylglycerophosphoethanolamine, n-C18:1) | H2O + 2-Acyl-sn-glycero-3-phosphoethanolamine octadec-11-enoyl -> H+ + Glycerophosphoethanolamine + octadecenoate | cytosol | 3.1.1.5 | - | -
Lysophospholipase L2 (2-acylglycerophosphoglycerol, n-C12:0) | H2O + 2-Acyl-sn-glycero-3-phosphoglycerol dodecanoyl -> H+ + ddca + Glycerophosphoglycerol | cytosol | 3.1.1.5 | - | -
Lysophospholipase L2 (2-acylglycerophosphoglycerol, n-C14:0) | H2O + 2-Acyl-sn-glycero-3-phosphoglycerol tetradecanoyl -> H+ + Glycerophosphoglycerol + Myristic acid | cytosol | 3.1.1.5 | - | -
Lysophospholipase L2 (2-acylglycerophosphoglycerol, n-C14:1) | H2O + 2-Acyl-sn-glycero-3-phosphoglycerol tetradec-7-enoyl -> H+ + Glycerophosphoglycerol + tetradecenoate | cytosol | 3.1.1.5 | - | -
Lysophospholipase L2 (2-acylglycerophosphoglycerol, n-C16:0) | H2O + 2-Acyl-sn-glycero-3-phosphoglycerol hexadecanoyl -> H+ + Palmitate + Glycerophosphoglycerol | cytosol | 3.1.1.5 | - | -
Lysophospholipase L2 (2-acylglycerophosphoglycerol, n-C16:1) | H2O + 2-Acyl-sn-glycero-3-phosphoglycerol hexadec-9-enoyl -> H+ + Glycerophosphoglycerol + hexadecenoate | cytosol | 3.1.1.5 | - | -
Lysophospholipase L2 (2-acylglycerophosphoglycerol, n-C18:0) | H2O + 2-Acyl-sn-glycero-3-phosphoglycerol octadecanoyl -> H+ + ocdca + Glycerophosphoglycerol | cytosol | 3.1.1.5 | - | -
Lysophospholipase L2 (2-acylglycerophosphoglycerol, n-C18:1) | H2O + 2-Acyl-sn-glycero-3-phosphoglycerol octadec-11-enoyl -> H+ + Glycerophosphoglycerol + octadecenoate | cytosol | 3.1.1.5 | - | -
Lysyl-tRNA synthetase | ATP + L-Lysine + H+ + tRNA(Lys) -> PPi + AMP + L-Lysine-tRNA (Lys) | cytosol | 6.1.1.6 | - | -
murein L,D-carboxypeptidase (murein5px4p) (periplasm) | H2O + two disacharide linked murein units, pentapeptide crosslinked tetrapeptide (A2pm->D-ala) (middle of chain) <-> Ala-Ala + two disacharide linked murein units, tripeptide crosslinked tetrapeptide (A2pm->D-ala) (middle of chain) | cytosol | 3.4.17.13 | - | -
murein L,D-carboxypeptidase (murein5p5p) (periplasm) | H2O + two linked disacharide pentapeptide murein units (uncrosslinked, middle of chain) <-> Ala-Ala + two linked disacharide pentapeptide and tripeptide murein units (uncrosslinked, middle of chain) | cytosol | 3.4.17.13 | - | -
5'-nucleotidase (dIMP) | H2O + dIMP -> Phosphate + H+ + Deoxyinosine | cytosol | 3.1.3.5 | - | -
polyphosphate kinase | ATP + Phosphate + H+ <-> ADP + PPi | cytosol | 2.7.4.1 | - | -
UDP-N-acetyl-D-galactosamine pyrophosphohydrolase (periplasm) | H2O + UDP-N-acetyl-D-galactosamine -> UMP + N-Acetyl-D-galactosamine 1-phosphate | cytosol | 3.6.1.45 | - | -
UDPMurAc(oyl-L-Ala-D-gamma-Glu-L-Lys-D-Ala-D-Ala):undecaprenyl- | Undecaprenylphosphate + UDP-N-acetylmuramoyl-L-alanyl-D-glutamyl-L-lysyl-D-alanyl-D-alanine <-> UMP + N-acetylmuramoyl-L-alanyl-D-glutamyl-L-lysyl-D-alanyl-D-alanine-diphosphoundecaprenol | cytosol | 2.7.8.13 | - | -
UDP-N-acetylglucosamine-N-acetylmuramyl-(pentapeptide)pyrophosphoryl-undecaprenol N-acetylglucosamine transferase | UDP-N-acetylglucosamine + N-acetylmuramoyl-L-alanyl-D-glutamyl-L-lysyl-D-alanyl-D-alanine-diphosphoundecaprenol <-> UDP + Undecaprenyl-diphospho-N-acetylmuramoyl-(N-acetylglucosamine)-L-alanyl-D-glutamyl-L-lysyl-D-alanyl-D-alanine | cytosol | 2.4.1.227 | - | -
Undecaprenyl-diphospho-N-acetylmuramoyl-(N-acetylglucosamine)- | ATP + NH3 + Undecaprenyl-diphospho-N-acetylmuramoyl-(N-acetylglucosamine)-L-alanyl-D-glutamyl-L-lysyl-D-alanyl-D-alanine -> ADP + Phosphate + H+ + Undecaprenyl-diphospho-N-acetylmuramoyl-(N-acetylglucosamine)-L-alanyl-D-glutaminyl-L-lysyl-D-alanyl-D-alanine | cytosol | 6.3.1.2 | - | -
UDP-N-acetyl-D-glucosamine pyrophosphohydrolase (periplasm) | H2O + UDP-N-acetylglucosamine -> UMP + N-Acetyl-D-glucosamine1-phosphate | cytosol | 3.6.1.45 | - | -
UDPgalactose pyrophosphohydrolase | H2O + UDP-galactose -> UMP + D-Galactose 1-phosphate | cytosol | 3.6.1.45 | - | -
UDP-D-glucuronate pyrophosphohydrolase (periplasm) | H2O + UDPglucuronate -> UMP + D-Glucuronate 1-phosphate | cytosol | 3.6.1.45 | - | -
1,4-alpha-glucan branching enzyme | Amylose <-> Glycogen | cytosol | 2.4.1.18 | - | -
cpd00155 phosphorylase | Phosphate + H+ + Glycogen <-> Glucose-1-phosphate + glycogen(n-1) | cytosol | 2.4.1.1 | - | -
glycogen phosphorylase | Phosphate + H+ + branching glycogen <-> Glucose-1-phosphate + glycogen(n-1)branch | cytosol | 2.4.1.1 | - | -
glycogen synthase (ADPGlc) | ADPglucose + glycogen(n-1) <-> ADP + Glycogen | cytosol | 2.4.1.21 | - | -
1,4-alpha-glucan branching enzyme (glycogen -> bglycogen) | Glycogen <-> branching glycogen | cytosol | 2.4.1.18 | - | -
glycogen synthase (UDPGlc) | UDP-glucose + glycogen(n-1) <-> UDP + Glycogen | cytosol | 2.4.1.11 | - | -
fatty-acid--CoA ligase (n-C26:0), peroxisomal | ATP + CoA + H+ + hexacosanoate -> PPi + AMP + Hexacosanoyl-CoA | cytosol | 6.2.1.3 | - | -
fatty-acid--CoA ligase (n-C24:0), peroxisomal | ATP + CoA + H+ + tetracosanoate -> PPi + AMP + Lignoceroyl-CoA | cytosol | 6.2.1.3 | - | -
fatty-acyl-ACP hydrolase | H2O + Octadecynoyl-ACP -> H+ + ACP + octadecynoate | cytosol | 3.1.2.14 | - | -
fatty-acid--CoA ligase (octadecynoate) | ATP + CoA + H+ + octadecynoate -> PPi + AMP + Octadecynoyl-CoA | cytosol | 6.2.1.3 | - | -
ATP adenylyltransferase | GDP + GTP <-> Phosphate + H+ + GppppG | cytosol | 2.7.7.53 | - | -
ATP adenylyltransferase | Phosphate + H+ + P1-(5'-adenosyl),P4-(5'-guanosyl) tetraphosphate -> ADP + GTP | cytosol | 2.7.7.53 | - | -
4-amino-5-hydroxymethyl-2-methylpyrimidine synthetase | AIR -> Phosphate + Glycolaldehyde + Toxopyrimidine | cytosol | - | - | -
dihydroxy-acid dehydratase (2,3-dihydroxy-3-methylpentanoate) | 2,3-Dihydroxy-3-methylvalerate -> H2O + (R)-2-Oxo-3-methylpentanoate | cytosol | 4.2.1.9 | - | -
alpha-amylase | Starch <-> Dextrin | cytosol | 3.2.1.1 | - | -
alpha-N-arabinofuranosidase | 2 H2O + Arabinan <-> 3 L-Arabinose | cytosol | 3.2.1.55 | - | -
fatty-acid--CoA ligase (Iso-C16:1) | ATP + CoA + Fatty acid (Iso-C16:1) -> PPi + AMP + Iso-C16:1 CoA | cytosol | 6.2.1.3 | - | -
fatty-acid--CoA ligase (anteiso-C17:1) | ATP + CoA + Fatty acid (Anteiso-C17:1) -> PPi + AMP + Anteiso-C17:1 CoA | cytosol | 6.2.1.3 | - | -
fatty-acid--CoA ligase (Iso-C17:1) | ATP + CoA + Fatty acid (Iso-C17:1) -> PPi + AMP + Iso-C17:1 CoA | cytosol | 6.2.1.3 | - | -
dCMP deaminase (CMP) | H2O + CMP + H+ -> NH3 + UMP | cytosol | 3.5.4.12 | - | -
NAD kinase (GTP) | NAD + GTP -> NADP + GDP | cytosol | 2.7.1.23 | - | -
NAD kinase (dGTP) | NAD + dGTP -> NADP + dGDP | cytosol | 2.7.1.23 | - | -
NAD kinase (dTTP) | NAD + TTP -> NADP + dTDP | cytosol | 2.7.1.23 | - | -
CDP-glycerol:poly(glycerophosphate) glycerophosphotransferase | 45 CDPglycerol + N-Acetyl-beta-D-mannosaminyl-1,4-N-acetyl-D- glucosaminyldiphosphoundecaprenol -> 45 CMP + Prenol-45n teichoic acid | cytosol | 2.7.8.12 | - | -
Teichoic acid (unsubstituted) export | Prenol-45n teichoic acid + Peptidoglycan polymer (n-1 subunits) -> Undecaprenylphosphate + glycerol teichoic acid (n=45), linked, unsubstituted | cytosol | 3.6.3.40 | - | -
Teichoic acid (D-alanine substituted) export | Prenol-45n teichoic acid-alanine substituted + Peptidoglycan polymer (n-1 subunits) -> Undecaprenylphosphate + glycerol teichoic acid (n=45), linked, D-ala substituted | cytosol | 3.6.3.40 | - | -
isoheptadecanoyl-phosphatidylserine decarboxylase | CO2 + Diisoheptadecanoylphosphatidylethanolamine -> 2 H+ + Diisoheptadecanoylphosphatidylserine | cytosol | 4.1.1.65 | - | -
anteisoheptadecanoyl-phosphatidylserine decarboxylase | CO2 + Dianteisoheptadecanoylphosphatidylethanolamine -> 2 H+ + Dianteisoheptadecanoylphosphatidylserine | cytosol | 4.1.1.65 | - | -
isotetradecanoyl-phosphatidylserine decarboxylase | CO2 + Diisotetradecanoylphosphatidylethanolamine -> 2 H+ + Diisotetradecanoylphosphatidylserine | cytosol | 4.1.1.65 | - | -
isopentadecanoyl-phosphatidylserine decarboxylase | CO2 + Diisopentadecanoylphosphatidylethanolamine -> 2 H+ + Diisopentadecanoylphosphatidylserine | cytosol | 4.1.1.65 | - | -
anteisopentadecanoyl-phosphatidylserine decarboxylase | CO2 + Dianteisopentadecanoylphosphatidylethanolamine -> 2 H+ + Dianteisopentadecanoylphosphatidylserine | cytosol | 4.1.1.65 | - | -
isohexadecanoyl-phosphatidylserine decarboxylase | CO2 + Diisohexadecanoylphosphatidylethanolamine -> 2 H+ + Diisohexadecanoylphosphatidylserine | cytosol | 4.1.1.65 | - | -
isoheptadecanoyl-Diacylglycerol kinase | ATP + 1,2-Diisoheptadecanoyl-sn-glycerol -> ADP + 1,2-diisoheptadecanoyl-sn-glycerol 3-phosphate | cytosol | 2.7.1.107 | - | -
anteisoheptadecanoyl-Diacylglycerol kinase | ATP + 1,2-Dianteisoheptadecanoyl-sn-glycerol -> ADP + 1,2-dianteisoheptadecanoyl-sn-glycerol 3-phosphate | cytosol | 2.7.1.107 | - | -
isotetradecanoyl-Diacylglycerol kinase | ATP + 1,2-Diisotetradecanoyl-sn-glycerol -> ADP + 1,2-diisotetradecanoyl-sn-glycerol 3-phosphate | cytosol | 2.7.1.107 | - | -
isopentadecanoyl-Diacylglycerol kinase | ATP + 1,2-Diisopentadecanoyl-sn-glycerol -> ADP + 1,2-diisopentadecanoyl-sn-glycerol 3-phosphate | cytosol | 2.7.1.107 | - | -
anteisopentadecanoyl-Diacylglycerol kinase | ATP + 1,2-Dianteisopentadecanoyl-sn-glycerol -> ADP + 1,2-dianteisopentadecanoyl-sn-glycerol 3-phosphate | cytosol | 2.7.1.107 | - | -
isohexadecanoyl-Diacylglycerol kinase | ATP + 1,2-Diisohexadecanoyl-sn-glycerol -> ADP + 1,2-diisohexadecanoyl-sn-glycerol 3-phosphate | cytosol | 2.7.1.107 | - | -
palmitoyl-lipoteichoic acid synthesis (n=24), linked, unsubstituted | 24 CDPglycerol + Diglucosyl-1,2 dipalmitoylglycerol -> 24 CMP + Palmitoyllipoteichoic acid (n=24), linked, unsubstituted | cytosol | 2.7.8.12 | - | -
myristoyl-lipoteichoic acid synthesis (n=24), linked, unsubstituted | 24 CDPglycerol + Diglucosyl-1,2 dimyristoylglycerol -> 24 CMP + Myristoyllipoteichoic acid (n=24), linked, unsubstituted | cytosol | 2.7.8.12 | - | -
stearoyl-lipoteichoic acid synthesis (n=24), linked, unsubstituted | 24 CDPglycerol + Diglucosyl-1,2 distearoylglycerol -> 24 CMP + Stearoyllipoteichoic acid (n=24), linked, unsubstituted | cytosol | 2.7.8.12 | - | -
isoheptadecanoyl-lipoteichoic acid synthesis (n=24), linked, unsubstituted | 24 CDPglycerol + Diglucosyl-1,2 diisoheptadecanoylglycerol -> 24 CMP + Isoheptadecanoyllipoteichoic acid (n=24), linked, unsubstituted | cytosol | 2.7.8.12 | - | -
anteisoheptadecanoyl-lipoteichoic acid synthesis (n=24), linked, unsubstituted | 24 CDPglycerol + Diglucosyl-1,2 dianteisoheptadecanoylglycerol -> 24 CMP + Anteisoheptadecanoyllipoteichoic acid (n=24), linked, unsubstituted | cytosol | 2.7.8.12 | - | -
isotetradecanoyl-lipoteichoic acid synthesis (n=24), linked, unsubstituted | 24 CDPglycerol + Diglucosyl-1,2 diisotetradecanoylglycerol -> 24 CMP + Isotetradecanoyllipoteichoic acid (n=24), linked, unsubstituted | cytosol | 2.7.8.12 | - | -
isopentadecanoyl-lipoteichoic acid synthesis (n=24), linked, unsubstituted | 24 CDPglycerol + Diglucosyl-1,2 diisopentadecanoylglycerol -> 24 CMP + Isopentadecanoyllipoteichoic acid (n=24), linked, unsubstituted | cytosol | 2.7.8.12 | - | -
anteisopentadecanoyl-lipoteichoic acid synthesis (n=24), linked, unsubstituted | 24 CDPglycerol + Diglucosyl-1,2 dianteisopentadecanoylglycerol -> 24 CMP + Anteisopentadecanoyllipoteichoic acid (n=24), linked, unsubstituted | cytosol | 2.7.8.12 | - | -
isohexadecanoyl-lipoteichoic acid synthesis (n=24), linked, unsubstituted | 24 CDPglycerol + Diglucosyl-1,2 diisohexadecanoylglycerol -> 24 CMP + Isohexadecanoyllipoteichoic acid (n=24), linked, unsubstituted | cytosol | 2.7.8.12 | - | -
fatty-acid--CoA ligase (Iso-C14:0) | ATP + CoA + H+ + fa1 -> PPi + AMP + Iso-C14:0 CoA | cytosol | 6.2.1.3 | - | -
fatty-acid--CoA ligase (anteiso-C15:0) | ATP + CoA + H+ + fa4 -> PPi + AMP + Anteiso-C15:0 CoA | cytosol | 6.2.1.3 | - | -
fatty-acid--CoA ligase (Iso-C15:0) | ATP + CoA + H+ + fa3 -> PPi + AMP + Iso-C15:0 CoA | cytosol | 6.2.1.3 | - | -
fatty-acid--CoA ligase (Iso-C16:0) | ATP + CoA + H+ + fa6 -> PPi + AMP + Iso-C16:0 CoA | cytosol | 6.2.1.3 | - | -
fatty-acid--CoA ligase (anteiso-C17:0) | ATP + CoA + H+ + fa12 -> PPi + AMP + Anteiso-C17:0 CoA | cytosol | 6.2.1.3 | - | -
fatty-acid--CoA ligase (Iso-C17:0) | ATP + CoA + H+ + fa11 -> PPi + AMP + Iso-C17:0 CoA | cytosol | 6.2.1.3 | - | -
S-Adenosyl-L-methionine:tRNA (uracil-5-)-methyltransferase | S-Adenosyl-L-methionine + tRNA uridine -> S-Adenosyl-homocysteine + H+ + tRNA containing thymine | cytosol | 2.1.1.35 | - | -
S-Adenosyl-L-methionine:tRNA (guanine-N1-)-methyltransferase | S-Adenosyl-L-methionine + tRNA guanine -> S-Adenosyl-homocysteine + H+ + tRNA containing N1-methylguanine | cytosol | 2.1.1.31 | - | -
S-Adenosyl-L-methionine:tRNA (guanine-N7-)-methyltransferase | S-Adenosyl-L-methionine + tRNA guanine -> S-Adenosyl-homocysteine + tRNA containing N7-methylguanine | cytosol | 2.1.1.33 | - | -
S-Adenosyl-L-methionine:tRNA (guanosine-2'-O-)-methyltransferase | S-Adenosyl-L-methionine + tRNA guanine -> S-Adenosyl-homocysteine + H+ + tRNA containing 2'-O-methylguanosine | cytosol | 2.1.1.34 | - | -
rxn11599 | H2O + Penicillin G -> H+ + Benzylpenicilloic acid | cytosol | 3.5.2.6 | - | -
4-(phosphonooxy)threonine:NAD oxidoreductase | NAD + 4-(Phosphonooxy)-threonine <-> NADH + CO2 + 3-Amino-2-oxopropyl phosphate | cytosol | 1.1.1.262 | - | -
S-Adenosyl-L-methionine:tRNA (uracil-5-)-methyltransferase | S-Adenosyl-L-methionine + tRNA UpsiC -> S-Adenosyl-homocysteine + H+ + tRNA TpsiC | cytosol | 2.1.1.35 | - | -
ferrochelatase | Fe2+ + Protoporphyrin <-> Heme + 2 H+ | cytosol | - | - | -
Gly-Cys aminopeptidase | H2O + Gly-Cys -> Glycine + L-Cysteine | cytosol | 3.4.11.2 | - | -
Gly-Leu aminopeptidase | H2O + Gly-Leu -> Glycine + L-Leucine | cytosol | 3.4.11.2 | - | -
Gly-Phe aminopeptidase | H2O + Gly-Phe -> Glycine + L-Phenylalanine | cytosol | 3.4.11.2 | - | -
Gly-Try aminopeptidase | H2O + Gly-Tyr -> Glycine + L-Tyrosine | cytosol | 3.4.11.2 | - | -
3-Hydroxybutyryl-CoA-hydratase | H2O + Crotonyl-CoA <-> 3-Hydroxybutyryl-CoA | cytosol | - | - | -
3-Hydroxybutyryl-CoA-reductase | NAD + 3-Hydroxybutyryl-CoA <-> NADH + H+ + Acetoacetyl-CoA | cytosol | - | - | -
ferredoxin-NADP reductase | NADP + H+ + ferrodoxin (reduced form 4:2) <-> NADPH + ferrodoxin (oxidized form 4:2) | cytosol | 1.18.1.2 | - | -
Peptidoglycan subunit synthesis | 2 Undecaprenyl-diphospho-N-acetylmuramoyl--N-acetylglucosamine-L-ala-D-glu-meso-2-6-diaminopimeloyl-D-ala-D-ala -> 2 H+ + 2 Bactoprenyl diphosphate + two linked disacharide pentapeptide murein units (uncrosslinked, middle of chain) | cytosol | - | - | -
[enzyme]-S-sulfanylcysteine:tRNA-uridine sulfurtransferase(ATP-hydrolysing) | ATP + tRNA uridine + C15812 <-> PPi + AMP + C15811 + tRNA containing s2U | cytosol | 2.8.1.4 | - | -
N-acyl-L-homoserine-lactone lactonohydrolase | H2O + N-Acyl-L-homoserine lactone <-> N-Acyl-L-homoserine | cytosol | 3.1.1.81 | - | -
ATP:[protein]-L-tyrosine O-phosphotransferase (receptor-type) | ATP + Protein tyrosine -> ADP + Protein tyrosine phosphate | cytosol | 2.7.10.1, 2.7.10.2, 2.7.12.1, 2.7.12.2 | - | -
Protein-tyrosine-phosphate phosphohydrolase | H2O + Protein tyrosine phosphate -> Phosphate + H+ + Protein tyrosine | cytosol | 3.1.3.48 | - | -